Organism: Calotropis gigantea
Source: CgiganteaCyc enzyme list, placed on PMN pathways by enzyme name (computationally predicted pathway/genome database)

Reaction steps:
1. S-adenosyl-L-methionine + trans-resveratrol => 3-methoxy-4',5-dihydroxy-trans-stilbene + S-adenosyl-L-homocysteine + H+
   enzyme: resveratrol O-methyltransferase, encoded by CAL_G019124, CAL_G019126, CAL_G011560
2. S-adenosyl-L-methionine + 3-methoxy-4',5-dihydroxy-trans-stilbene => pterostilbene + S-adenosyl-L-homocysteine + H+
   enzyme: 3-methoxy-4',5-dihydroxy-trans-stilbene methyltransferase, encoded by CAL_G019124, CAL_G019126, CAL_G011560

Genes (3): CAL_G019124, CAL_G019126, CAL_G011560

The pathway described above is: pterostilbene biosynthesis

Identifier: PWY-6665
Pathway class: Stilbene Biosynthesis
Linked pathways: trans-resveratrol -> resveratrol biosynthesis
Expected taxonomic range: Viridiplantae
Expected taxonomic range: Viridiplantae
References: PMID 18799660, 21116625, 21056131, 20807001

Summary (from the reference record of this pathway):
The compound pterostilbene is a stilbene produced by a number of plants as a defense response compound. Its localization varies in different plant species, it is commonly found in leaves and fruits such as Vitis vinifera and blueberries, in the heartwood of sandalwood trees, and in barks of Guibourtia tessmanii [PMID 12150803]. pterostilbene has been subjected to a number of pharmacological studies because of their known medicinal properties in folk medicine. Its chemical structure is very similar to resveratrol, but because of its double methylated nature it carries higher bioavailability [PMID 21116625], and thus has a higher transport rate into cells. Based on animal studies, pterostilbene has been shown to be effective as an antineoplastic [PMID 21056131] antiinflammatory as well as anti-oxidant agent and all these properties are reviewed in this monograph [PMID 20807001]. In this pathway, the methyltransferase enzymes responsible for the formation of pterostilbene from the precursor resveratrol via resveratrol monomethyl ether has been cloned [PMID 18799660].
